Dioxin degradation - Ralstonia pseudosolanacearum GMI1000
KEGG pathway rso00621
Organism: Ralstonia pseudosolanacearum GMI1000 (Prokaryotes > Bacteria > Betaproteobacteria > Ralstonia)
Projected from a reference pathway through KEGG orthologs, so not all of it need apply to this organism.
Class: Metabolism > Xenobiotics biodegradation and metabolism

## Reactions
* 2-Hydroxy-2,4-pentadienoate => 4-Hydroxy-2-oxopentanoate. 2-Hydroxy-2,4-pentadienoate + H2O <=> 4-Hydroxy-2-oxopentanoate (R02601, EC 4.2.1.80). Catalysed by 2-keto-4-pentenoate hydratase: putative hydratase/decarboxylase (RSp0891).
* 4-Hydroxy-2-oxopentanoate => Pyruvate + Acetaldehyde. Acetaldehyde + Pyruvate <=> 4-Hydroxy-2-oxopentanoate (R00750, EC 4.1.3.39). Catalysed by 4-hydroxy 2-oxovalerate aldolase: dmpG (RSp0895).
* Acetaldehyde => Acetyl-CoA. Acetaldehyde + CoA + NAD+ <=> Acetyl-CoA + NADH + H+ (R00228, EC 1.2.1.10). Catalysed by acetaldehyde dehydrogenase: dmpF (RSp0894).
* 2-Hydroxymuconate <=> gamma-Oxalocrotonate (R03966, EC 5.3.2.6). Catalysed by 4-oxalocrotonate tautomerase: RSc0807, dmpI (RSp0893), RSp1151, RSp1645.
* gamma-Oxalocrotonate => 2-Hydroxy-2,4-pentadienoate. gamma-Oxalocrotonate <=> 2-Hydroxy-2,4-pentadienoate + CO2 (R02602, EC 4.1.1.77). Catalysed by 2-oxo-3-hexenedioate decarboxylase: putative hydratase/decarboxylase (RSp0892).
